# Pantothenate and CoA biosynthesis - Janthinobacterium svalbardensis
KEGG pathway jsv00770
Organism: Janthinobacterium svalbardensis (Prokaryotes > Bacteria > Betaproteobacteria > Janthinobacterium)
Genes are placed on KEGG's reference pathway by orthology. The organism may not use every step.
Class: Metabolism > Metabolism of cofactors and vitamins

Coenzyme A biosynthesis, pantothenate => CoA (module M00120, complete in this genome)
Step 1: Pantothenate => D-4'-Phosphopantothenate. ATP + Pantothenate <=> ADP + D-4'-Phosphopantothenate (R03018, EC 2.7.1.33). Catalysed by type III pantothenate kinase: CNX70_04800.
Step 2: D-4'-Phosphopantothenate => (R)-4'-Phosphopantothenoyl-L-cysteine. CTP + D-4'-Phosphopantothenate + L-Cysteine <=> CMP + Diphosphate + (R)-4'-Phosphopantothenoyl-L-cysteine (R04231, EC 6.3.2.5). Catalysed by phosphopantothenoylcysteine decarboxylase / phosphopantothenate---cysteine ligase: coaBC (CNX70_23640).
Step 3: (R)-4'-Phosphopantothenoyl-L-cysteine => Pantetheine 4'-phosphate. (R)-4'-Phosphopantothenoyl-L-cysteine <=> Pantetheine 4'-phosphate + CO2 (R03269, EC 4.1.1.36). Catalysed by phosphopantothenoylcysteine decarboxylase / phosphopantothenate---cysteine ligase: coaBC.
Step 4: Pantetheine 4'-phosphate <=> Dephospho-CoA. ATP + Pantetheine 4'-phosphate <=> Diphosphate + Dephospho-CoA (R03035, EC 2.7.7.3). Catalysed by pantetheine-phosphate adenylyltransferase: CNX70_01550.
Step 5: Dephospho-CoA => CoA. ATP + Dephospho-CoA <=> ADP + CoA (R00130, EC 2.7.1.24). Catalysed by dephospho-CoA kinase: CNX70_05790.

Pyrimidine degradation, uracil => beta-alanine, thymine => 3-aminoisobutanoate (module M00046, complete in this genome)
Step 1: Uracil <=> 5,6-Dihydrouracil. 5,6-Dihydrouracil + NAD+ <=> Uracil + NADH + H+ (R00977, EC 1.3.1.1). Catalysed by dihydropyrimidine dehydrogenase (NAD+) subunit PreT: CNX70_06110; dihydropyrimidine dehydrogenase (NAD+) subunit PreA: CNX70_06115.
Step 2: 5,6-Dihydrouracil => 3-Ureidopropionate. 5,6-Dihydrouracil + H2O <=> 3-Ureidopropionate (R02269, EC 3.5.2.2). Catalysed by dihydropyrimidinase: hydA (CNX70_06125).
Step 3: 3-Ureidopropionate => beta-Alanine. 3-Ureidopropionate + H2O <=> beta-Alanine + CO2 + Ammonia (R00905, EC 3.5.1.6). Catalysed by beta-ureidopropionase / N-carbamoyl-L-amino-acid hydrolase: CNX70_06130, CNX70_06160.
Step 4: New starting compound: Thymine => (R)-5,6-Dihydrothymine. (R)-5,6-Dihydrothymine + NAD+ <=> Thymine + NADH + H+ (R11026, EC 1.3.1.1). Catalysed by dihydropyrimidine dehydrogenase (NAD+) subunit PreT: CNX70_06110; dihydropyrimidine dehydrogenase (NAD+) subunit PreA: CNX70_06115.
Step 5: (R)-5,6-Dihydrothymine => (R)-3-Ureidoisobutyrate. (R)-5,6-Dihydrothymine + H2O <=> (R)-3-Ureidoisobutyrate (R03055, EC 3.5.2.2). Catalysed by dihydropyrimidinase: hydA.
Step 6: (R)-3-Ureidoisobutyrate => (R)-3-Amino-2-methylpropanoate. (R)-3-Ureidoisobutyrate + H2O <=> (R)-3-Amino-2-methylpropanoate + CO2 + Ammonia (R04666, EC 3.5.1.6). Catalysed by beta-ureidopropionase / N-carbamoyl-L-amino-acid hydrolase: CNX70_06130, CNX70_06160.

Pantothenate biosynthesis, valine/L-aspartate => pantothenate (module M00119, partly present)
Step 1: L-Valine <=> 3-Methyl-2-oxobutanoic acid. L-Valine + 2-Oxoglutarate <=> 3-Methyl-2-oxobutanoic acid + L-Glutamate (R01214, EC 2.6.1.42). Catalysed by branched-chain amino acid aminotransferase: CNX70_12585.
Step 2: 3-Methyl-2-oxobutanoic acid => 2-Dehydropantoate. 5,10-Methylenetetrahydrofolate + 3-Methyl-2-oxobutanoic acid + H2O <=> Tetrahydrofolate + 2-Dehydropantoate (R01226, EC 2.1.2.11). Catalysed by 3-methyl-2-oxobutanoate hydroxymethyltransferase: panB (CNX70_26640).
Step 3: 2-Dehydropantoate <=> (R)-Pantoate. Reaction R02472. No gene is listed for this step.
Step 4: New starting compound: L-Aspartate => beta-Alanine. Reaction R00489. No gene is listed for this step.
Step 5: (R)-Pantoate + beta-Alanine => Pantothenate. ATP + (R)-Pantoate + beta-Alanine <=> AMP + Diphosphate + Pantothenate (R02473, EC 6.3.2.1). Catalysed by pantoate--beta-alanine ligase: CNX70_11055.

Further reactions
3-Aminopropanal => beta-Alanine. 3-Aminopropanal + NAD+ + H2O <=> beta-Alanine + NADH + H+ (R00904, EC 1.2.1.3). Catalysed by aldehyde dehydrogenase (NAD+): CNX70_06050.
CoA + Apo-[acyl-carrier protein] => Acyl-carrier protein + Adenosine 3',5'-bisphosphate. CoA + Apo-[acyl-carrier protein] <=> Adenosine 3',5'-bisphosphate + Acyl-carrier protein (R01625, EC 2.7.8.7, 2.7.8.-). Catalysed by holo-[acyl-carrier protein] synthase: CNX70_20040; 4'-phosphopantetheinyl transferase: CNX70_11665.
Pyruvate => (S)-2-Acetolactate. (S)-2-Acetolactate + CO2 <=> 2 Pyruvate (R00226, EC 2.2.1.6). Catalysed by acetolactate synthase I/II/III large subunit: ilvB (CNX70_04255), CNX70_05620, ilvB (CNX70_20975); acetolactate synthase I/III small subunit: CNX70_20970.
(S)-2-Acetolactate => (R)-2,3-Dihydroxy-3-methylbutanoate. (R)-2,3-Dihydroxy-3-methylbutanoate + NADP+ <=> (S)-2-Acetolactate + NADPH + H+ (R04439, EC 1.1.1.86). Catalysed by ketol-acid reductoisomerase: CNX70_20965.
(R)-2,3-Dihydroxy-3-methylbutanoate => 3-Methyl-2-oxobutanoic acid. (R)-2,3-Dihydroxy-3-methylbutanoate <=> 3-Methyl-2-oxobutanoic acid + H2O (R04441, EC 4.2.1.9). Catalysed by dihydroxy-acid dehydratase: CNX70_24060.
Pantetheine => Pantetheine 4'-phosphate. ATP + Pantetheine <=> ADP + Pantetheine 4'-phosphate (R02971, EC 2.7.1.33). Catalysed by type III pantothenate kinase: CNX70_04800.
N-((R)-Pantothenoyl)-L-cysteine => (R)-4'-Phosphopantothenoyl-L-cysteine. ATP + N-((R)-Pantothenoyl)-L-cysteine <=> ADP + (R)-4'-Phosphopantothenoyl-L-cysteine (R04391, EC 2.7.1.33). Catalysed by type III pantothenate kinase: CNX70_04800.

Modules complete in this genome
Valine/isoleucine biosynthesis, pyruvate => valine / 2-oxobutanoate => isoleucine (M00019)
Pyrimidine degradation, uracil => beta-alanine, thymine => 3-aminoisobutanoate (M00046)
Coenzyme A biosynthesis, pantothenate => CoA (M00120)
